Pathway: Homologous recombination - Pseudodesulfovibrio cashew
KEGG pathway psel03440
Organism: Pseudodesulfovibrio cashew (Prokaryotes > Bacteria > Thermodesulfobacteriota > Pseudodesulfovibrio)
Genes are placed on KEGG's reference pathway by orthology. The organism may not use every step.
Class: Genetic Information Processing > Replication and repair

[Genes]
  recJ (GM415_11450): single-stranded-DNA-specific exonuclease RecJ [K07462; EC 3.1.-.-]
  ssb (GM415_15765): single-stranded DNA-binding protein [K03111]
  recO (GM415_14310): DNA repair protein RecO [K03584]
  recR (GM415_13515): recombination protein RecR [K06187]
  recA (GM415_01520): recombinase RecA [K03553]
  GM415_10690: Holliday junction branch migration protein RuvA [K03550]
  ruvB (GM415_10695): Holliday junction branch migration DNA helicase RuvB [K03551; EC 5.6.2.4]
  ruvC (GM415_10680): crossover junction endodeoxyribonuclease RuvC [K01159; EC 3.1.21.10]
  GM415_13520: ATP-dependent RecD-like DNA helicase [K03581; EC 3.1.11.5]
  dnaE (GM415_02635): DNA polymerase III subunit alpha [K02337; EC 2.7.7.7]
  GM415_04995: DNA polymerase III subunit beta [K02338; EC 2.7.7.7]
  dnaX (GM415_13505): DNA polymerase III subunit gamma/tau [K02343; EC 2.7.7.7]
  GM415_07865: DNA polymerase III subunit delta [K02340; EC 2.7.7.7]
  GM415_11050: DNA polymerase III subunit delta' [K02341; EC 2.7.7.7]
  GM415_07185: exonuclease [K02342; EC 2.7.7.7]
  priA (GM415_11335): primosomal protein N' [K04066; EC 5.6.2.4]
